Triacylglycerol biosynthesis in Streptomyces zinciresistens K42

Class: Glycerolipid metabolism. Proteins placed by automatic annotation (unreviewed entries).

Member: diacylglycerol O-acyltransferase (EC 2.3.1.20). Genes: SZN_25235 (G2GHQ8)
  an acyl-CoA + a 1,2-diacyl-sn-glycerol = a triacyl-sn-glycerol + CoA [RHEA:10868]
